Calvin cycle in Bradyrhizobium neotropicale

Class: Carbohydrate biosynthesis. Proteins placed by automatic annotation (unreviewed entries).

Member: fructose-bisphosphate aldolase (EC 4.1.2.13). Genes: AXW67_13920 (A0A176Z690), AXW67_39100 (A0A176ZFN8)
  beta-D-fructose 1,6-bisphosphate = D-glyceraldehyde 3-phosphate + dihydroxyacetone phosphate [RHEA:14729]
